L-isoleucine biosynthesis in Roseivivax jejudonensis

Class: Amino-acid biosynthesis. Proteins placed by automatic annotation (unreviewed entries).

Sub-pathway: 2-oxobutanoate from L-threonine
Step 1 of 1: threonine ammonia-lyase (EC 4.3.1.19). Genes: ilvA (ROJ8625_02899, A0A1X6ZQ07)
  L-threonine = 2-oxobutanoate + NH4(+) [RHEA:22108]

Sub-pathway: 2-oxobutanoate from pyruvate
Step 1 of 3: (R)-citramalate synthase (EC 2.3.3.21). Genes: leuA_1 (ROJ8625_01311, A0A1X6YUH0)
  pyruvate + acetyl-CoA + H2O = (3R)-citramalate + CoA + H(+) [RHEA:19045]

Sub-pathway: L-isoleucine from 2-oxobutanoate
Step 1 of 4: acetolactate synthase (EC 2.2.1.6). Genes: ilvI_1 (ROJ8625_01134, A0A1X6YPI3), ilvH (ROJ8625_01135, A0A1X6YPP0)
  2 pyruvate + H(+) = (2S)-2-acetolactate + CO2 [RHEA:25249]
Step 2 of 4: ketol-acid reductoisomerase (NADP(+)) (EC 1.1.1.86); ketol-acid reductoisomerase [NAD(P)(+)] (EC 1.1.1.383). Genes: ilvC (ROJ8625_01939, A0A1X6Z4X1)
  (2R)-2,3-dihydroxy-3-methylbutanoate + NADP(+) = (2S)-2-acetolactate + NADPH + H(+) [RHEA:22068]
  (2R,3R)-2,3-dihydroxy-3-methylpentanoate + NADP(+) = (S)-2-ethyl-2-hydroxy-3-oxobutanoate + NADPH + H(+) [RHEA:13493]
Step 3 of 4: dihydroxy-acid dehydratase (EC 4.2.1.9). Genes: ilvD (ROJ8625_00801, A0A1X6YH98)
  (2R)-2,3-dihydroxy-3-methylbutanoate = 3-methyl-2-oxobutanoate + H2O [RHEA:24809]
  (2R,3R)-2,3-dihydroxy-3-methylpentanoate = (S)-3-methyl-2-oxopentanoate + H2O [RHEA:27694]
Step 4 of 4: branched-chain-amino-acid transaminase (EC 2.6.1.42). Genes: ilvE_3 (ROJ8625_02961, A0A1X6ZQP6)
  L-isoleucine + 2-oxoglutarate = (S)-3-methyl-2-oxopentanoate + L-glutamate [RHEA:24801]
  L-leucine + 2-oxoglutarate = 4-methyl-2-oxopentanoate + L-glutamate [RHEA:18321]
  L-valine + 2-oxoglutarate = 3-methyl-2-oxobutanoate + L-glutamate [RHEA:24813]
